Organism: Asparagus officinalis
Source: MapMan bin assignment (PLAZA 5.0)

Genes assigned to this bin (1):
- evm.TU.AsparagusV1_08.1.V1.1

MapMan bin: Lipid metabolism > sphingolipid biosynthesis > glycosylinositol phosphorylceramide (GIPC) biosynthesis > GIPC mannosyltransferase (GMT1)
Identifier: 5.4.14.3
Parent bin: Lipid metabolism > sphingolipid biosynthesis > glycosylinositol phosphorylceramide (GIPC) biosynthesis
